EMBL GEMs Streptomyces turgidiscabies Car8: Exchange and demand reactions
Organism: Streptomyces turgidiscabies Car8
239 reactions.

Boundary reactions, extracellular space, both ways: (S)-Propane-1,2-diol; D-Glucose; H2O; 2',3'-Cyclic AMP; 2',3'-Cyclic CMP; 2',3'-Cyclic GMP; 2',3'-Cyclic UMP; 2-Dehydro-D-gluconate; H+; 2 Hydroxymethyl phenol; 2-Phosphoglycolate; L-Leucine; 3'-AMP; 3'-cmp; 3'-GMP; 3 Hydroxyphenylacetic acid; 3-Methylbutanoic acid; 3'-UMP; 4-Hydroxybenzaldehyde; 4-Hydroxybenzoate; Chloride; 5-Dehydro-D-gluconate; Dextrin; Starch; L-Arabinose; L Arabinitol; 4-Aminobutanoate; Acetaldehyde; Acetate; Choline; N-Acetylneuraminate; Phosphate; Acetyl-cystine-bimane; Adenosine; Inosine; Ammonium; Adenine; Acetamide; Agmatine; L-Malate; D-Alanyl-D-alanine; L-Asparagine; D-Alanine; L-Threonine; L-Arginine; Allantoin; AMP; Cys-Gly; Maltose; N-Acetyl-D-glucosamine(anhydrous)N-Acetylmuramic acid; D Arabinose; Fe3+; Arbutin; L-Lysine; Ornithine; L-Aspartate; L-Phenylalanine; Arsenite; Arsenate; Potassium; L-Proline; Beta-Alanine; Cellobiose; Methanol; Alpha Methyl D glucoside; Beta Methylglucoside; Bimane; R R 2 3 Butanediol; Butanol; Butanesulfonate; Butanesulfonate; Butyrate (n-C4:0); Benzyl alcohol; Benzoate; Calcium; Cellulose (n=4 repeating units); Citrate; Magnesium; Mn2+; Co2+; Zinc; Succinate; Formate; Oxalate; CMP; CO2; L-Carnitine; Cytosine; Cu2+; Cu+; O2; L-Glutamate; Cytidine; Diacetyl; Deoxyadenosine; DAMP; Decanoate (n-C10:0); DCMP; Deoxycytidine; 2-Dehydro-3-deoxy-D-gluconate; DGMP; Deoxyguanosine; Dihydroxyacetone; Deoxyribose; D-Serine; DTMP; Celluose (n=500 repeating units, beta-1,4 glc); D-Galacturonate; Hexadecenoate (n-C16:1); Octadecenoate (n-C18:1); Ethanolamine; Ethanesulfonate; Ethanesulfonate; Ethanol; H2; Fe2+; Enterochelin; Fumarate; D-Galactose; L-Galactonate; D-Galactonate; Galactitol; Reduced glutathione; D-Gluconate; D Gluconate; D-Glucarate; D-Glucuronate; Beta-1,3/1,4-glucan (Barley, n=1500, Glc beta1->3,4 Glc); Beta-1,3/1,4-glucan (Barley, n=6, Glc beta1->3,4 Glc); Beta-1,3/1,4-glucan (Barley, n=4, Glc beta1->3,4 Glc); Glycerol 3-phosphate; D-Glyceraldehyde; Glycine betaine; Glycerol; GMP; Guanosine; Guanine; Hydrogen sulfide; 3-hydroxycinnamic acid; Hexanesulfonate; L-Histidine; 4-Hydroxyphenylacetate; 3-(3-hydroxy-phenyl)propionate; Hydroquinone; Hypoxanthine; Hexanoate (n-C6:0); Taurine; Isobutyrate; Isocitrate; Indole 3 acetaldehyde.
Boundary reactions, extracellular space, both ways: L-Idonate; L-Isoleucine; IMP; Isethionic acid; Isethionate; Alpha L Arabinan; Lactose; L-Cysteate; L-Lactate; Laminaribiose; Laminarin (n=30 repeat units, beta -1,3 glc); Maltoheptaose; D-Mannose 1-phosphate; Mannotetraose; Two linked disacharide pentapeptide murein units (uncrosslinked, middle of chain); Two disacharide linked murein units, pentapeptide crosslinked tetrapeptide (A2pm->D-ala) (middle of chain); Two disacharide linked murein units, pentapeptide corsslinked tripeptide (A2pm->A2pm) (middle of chain); Three linked disacharide pentapeptide murein units (uncrosslinked, middle of chain); Three disacharide linked murein units (pentapeptide crosslinked tetrapeptide (A2pm->D-ala) tetrapeptide corsslinked tetrapeptide (A2pm->D-ala)) (middle of chain); Two disacharide linked murein units, tetrapeptide corsslinked tetrapeptide (A2pm->D-ala) (middle of chain); Three disacharide linked murein units (tetrapeptide crosslinked tetrapeptide (A2pm->D-ala) & tetrapeptide corsslinked tetrapeptide (A2pm->D-ala)) (middle of chain); Two linked disacharide pentapeptide and tetrapeptide murein units (uncrosslinked, middle of chain); Two linked disacharide tetrapeptide murein units (uncrosslinked, middle of chain); Two linked disacharide tetrapeptide and tripeptide murein units (uncrosslinked, middle of chain); Two linked disacharide pentapeptide and tripeptide murein units (uncrosslinked, middle of chain); Melibiose; L-Methionine; S-Methyl-L-methionine; Molybdate; Undecaprenyl-diphospho-N-acetylmuramoyl-(N-acetylglucosamine)-L-ala-D-glu-meso-2,6-diaminopimeloyl-D-ala-D-ala; Undecaprenyl diphosphate; Methanesulfonate; NMN; Nitrite; UMP; Nitrate; Nitric oxide; Oxaloacetate; Octanoate (n-C8:0); Orotate; Phenylacetaldehyde; Phenylacetic acid; Phthiocerol dimycocerosate A (Mtb); (R)-Pantothenate; Propionate (n-C3:0); 1-Propanol; L-Prolinylglycine; Putrescine; P-methyltoluene; Pyruvate; Quinate; Sulfate; Urate; L-Tryptophan; L-Tyrosine; L-Valine; Raffinose; Spermidine; Urea; D-Ribose; L-Rhamnose; Salmochelin-S4; Salicin; D-Sorbitol; Shikimate; Sucrose; Sulfoacetate; Sulfoacetate; D-tartrate; Thiamin; Thymidine; Toluene; Thiosulfate; Uracil; Vanillin; Xanthine; Xanthosine 5'-phosphate; Xanthosine; Xylan (12 backbone units, 3 glcur side chain); Xylan (4 backbone units, 1 glcur side chain); Xylan (8 backbone units, 2 glcur side chain); Xylotriose; D-Xylose; Xylobiose.
Boundary reactions, cytosol, leaves the system: 4-Hydroxy-benzyl alcohol; 5'-deoxyribose; Bis-molybdopterin guanine dinucleotide; Heme O; Siroheme.